Organism: Beta vulgaris subsp. vulgaris
Source: MapMan bin assignment (MapMan store resource 534)

Genes assigned to this bin (1):
- bv8_187210_fzkc

MapMan bin: Lipid metabolism > lipid-A biosynthesis > UDP-3-O-(3-hydroxymyristoyl)glucosamine N-acyltransferase (LpxD)
Identifier: 5.6.3
Parent bin: Lipid metabolism > lipid-A biosynthesis
